Organism: Zoysia japonica ssp. nagirizaki
Source: MapMan bin assignment (PLAZA 5.0)

Synthase (5):
Zjn_sc00063.1.g01520.1.am.mk, Zjn_sc00001.1.g07330.1.am.mkhc, Zjn_sc00008.1.g11580.1.sm.mk, Zjn_sc00008.1.g11690.1.am.mk, Zjn_sc00001.1.g07250.1.sm.mk

MapMan bin: Cell wall organisation > hemicellulose > mixed-linked glucan
Identifier: 21.2.4
Parent bin: Cell wall organisation > hemicellulose
Child terms with annotated genes: Cell wall organisation > hemicellulose > mixed-linked glucan > D-glucan synthase (CSLF) (5)
